Pathway: Butanoate metabolism - Microbacterium oryzae
KEGG pathway moj00650
Organism: Microbacterium oryzae (Prokaryotes > Bacteria > Actinomycetota > Microbacterium)
The steps and any description are KEGG's general ones. This genome's genes are matched to them by orthology.
Class: Metabolism > Carbohydrate metabolism

GABA (gamma-Aminobutyrate) shunt (module M00027, partly present)
1) L-Glutamate => 4-Aminobutanoate. Reaction R00261. No gene is listed for this step.
2) 4-Aminobutanoate <=> Succinate semialdehyde. 4-Aminobutanoate + 2-Oxoglutarate <=> Succinate semialdehyde + L-Glutamate (R01648, EC 2.6.1.19). Catalysed by 4-aminobutyrate aminotransferase / (S)-3-amino-2-methylpropionate transaminase / 5-aminovalerate transaminase: gabT (D7D94_13090).
3) Succinate semialdehyde => Succinate. Succinate semialdehyde + NAD+ + H2O <=> Succinate + NADH + H+ (R00713, EC 1.2.1.16). Catalysed by succinate-semialdehyde dehydrogenase / glutarate-semialdehyde dehydrogenase: D7D94_13110, D7D94_13115. Alternatively: Succinate semialdehyde + NADP+ + H2O <=> Succinate + NADPH + H+ (R00714, EC 1.2.1.16, 1.2.1.79). Catalysed by succinate-semialdehyde dehydrogenase / glutarate-semialdehyde dehydrogenase: D7D94_13110, D7D94_13115.

Further reactions
Acetyl-CoA <=> Acetoacetyl-CoA. 2 Acetyl-CoA <=> CoA + Acetoacetyl-CoA (R00238, EC 2.3.1.9). Catalysed by acetyl-CoA C-acetyltransferase: D7D94_08185, D7D94_11795.
Succinate <=> Fumarate. Quinone + Succinate <=> Hydroquinone + Fumarate (R02164, EC 1.3.5.1). Catalysed by succinate dehydrogenase flavoprotein subunit: D7D94_00085; succinate dehydrogenase iron-sulfur subunit: D7D94_00090; succinate dehydrogenase cytochrome b subunit: sdhC (D7D94_00075); succinate dehydrogenase membrane anchor subunit: D7D94_00080.
Pyruvate => (S)-2-Acetolactate. (S)-2-Acetolactate + CO2 <=> 2 Pyruvate (R00226, EC 2.2.1.6). Catalysed by acetolactate synthase I/II/III large subunit: D7D94_05270; acetolactate synthase I/III small subunit: ilvN (D7D94_05265).
Diacetyl => (S)-Acetoin. Diacetyl + NADH + H+ <=> (S)-Acetoin + NAD+ (R09078, EC 1.1.1.304). Catalysed by meso-butanediol dehydrogenase / (S,S)-butanediol dehydrogenase / diacetyl reductase: D7D94_08765.
(S)-Acetoin <=> (S,S)-Butane-2,3-diol. (S,S)-Butane-2,3-diol + NAD+ <=> (S)-Acetoin + NADH + H+ (R03707, EC 1.1.1.76). Catalysed by meso-butanediol dehydrogenase / (S,S)-butanediol dehydrogenase / diacetyl reductase: D7D94_08765.
(S)-3-Hydroxybutanoyl-CoA <=> Acetoacetyl-CoA. (S)-3-Hydroxybutanoyl-CoA + NADP+ <=> Acetoacetyl-CoA + NADPH + H+ (R01976, EC 1.1.1.157). Catalysed by 3-hydroxybutyryl-CoA dehydrogenase: D7D94_04355.
meso-2,3-Butanediol <=> (R)-Acetoin. meso-2,3-Butanediol + NAD+ <=> (R)-Acetoin + NADH + H+ (R10505, EC 1.1.1.-). Catalysed by meso-butanediol dehydrogenase / (S,S)-butanediol dehydrogenase / diacetyl reductase: D7D94_08765.
